(R)-mevalonate degradation in Paucilactobacillus wasatchensis

Class: Metabolic intermediate metabolism. Proteins placed by automatic annotation (unreviewed entries).

Sub-pathway: (S)-3-hydroxy-3-methylglutaryl-CoA from (R)-mevalonate
Step 1 of 1: hydroxymethylglutaryl-CoA reductase (EC 1.1.1.88). Genes: mvaA (WDC_0203, A0A0D1A8K5)
  (R)-mevalonate + 2 NAD(+) + CoA = (3S)-3-hydroxy-3-methylglutaryl-CoA + 2 NADH + 2 H(+) [RHEA:14833]
